# Nitrogen metabolism - Neisseria lactamica
KEGG pathway nla00910
Organism: Neisseria lactamica (Prokaryotes > Bacteria > Betaproteobacteria > Neisseria)
The steps and any description are KEGG's general ones. This genome's genes are matched to them by orthology.
Class: Metabolism > Energy metabolism

Denitrification, nitrate => nitrogen (module M00529, partly present)
1) Nitrate <=> Nitrite. Reaction R00798. No gene is listed for this step.
2) Nitrite => Nitric oxide. Nitric oxide + H2O + Ferricytochrome c <=> Nitrite + Ferrocytochrome c + H+ (R00783, EC 1.7.2.1). Catalysed by nitrite reductase (NO-forming): aniA (NLA_6490). Alternatively: Nitric oxide + H2O + Oxidized azurin <=> Nitrite + Reduced azurin + H+ (R00785, EC 1.7.2.1). Catalysed by nitrite reductase (NO-forming): aniA.
3) Nitric oxide => Nitrous oxide. 2 Nitric oxide + 2 Ferrocytochrome c + 2 H+ <=> Nitrous oxide + 2 Ferricytochrome c + H2O (R00294, EC 1.7.2.5). Catalysed by nitric oxide reductase subunit B: nor (NLA_6500).
4) Nitrous oxide => Nitrogen. Nitrogen + 2 Ferricytochrome c + H2O <=> Nitrous oxide + 2 Ferrocytochrome c + 2 H+ (R02804, EC 1.7.2.4). Catalysed by nitrous-oxide reductase: NLA_16550.

Further reactions
  Ammonia => L-Glutamine. ATP + L-Glutamate + Ammonia <=> ADP + Orthophosphate + L-Glutamine (R00253, EC 6.3.1.2). Catalysed by glutamine synthetase: glnA (NLA_4200).
  L-Glutamate <=> Ammonia. L-Glutamate + NAD+ + H2O <=> 2-Oxoglutarate + Ammonia + NADH + H+ (R00243, EC 1.4.1.2). Catalysed by glutamate dehydrogenase: NLA_7960.
  L-Glutamate <=> Ammonia. L-Glutamate + NADP+ + H2O <=> 2-Oxoglutarate + Ammonia + NADPH + H+ (R00248, EC 1.4.1.4). Catalysed by glutamate dehydrogenase (NADP+): gdhA (NLA_5630).
  CO2 => HCO3-. HCO3- + H+ <=> CO2 + H2O (R10092, EC 4.2.1.1). Catalysed by carbonic anhydrase: NLA_3520.
  2-Nitropropane => Nitrite. Ethylnitronate + Oxygen + Reduced FMN <=> Acetaldehyde + Nitrite + FMN + H2O (R00025, EC 1.13.12.16). Catalysed by nitronate monooxygenase: NLA_8740.
